Pathway: Caprolactam degradation - Agrobacterium fabrum
KEGG pathway atu00930
Organism: Agrobacterium fabrum (Prokaryotes > Bacteria > Alphaproteobacteria > Agrobacterium)
Genes are placed on KEGG's reference pathway by orthology. The organism may not use every step.
Class: Metabolism > Xenobiotics biodegradation and metabolism

## Reactions
epsilon-Caprolactone => 6-Hydroxyhexanoic acid. epsilon-Caprolactone + H2O <=> 6-Hydroxyhexanoic acid (R03751, EC 3.1.1.17). Catalysed by gluconolactonase: Atu4029.
5-Carboxy-2-pentenoyl-CoA => (3S)-3-Hydroxyadipyl-CoA. 5-Carboxy-2-pentenoyl-CoA + H2O <=> (3S)-3-Hydroxyadipyl-CoA (R06942, EC 4.2.1.17). Catalysed by enoyl-CoA hydratase: fadB (Atu0322), Atu3505; 3-hydroxyacyl-CoA dehydrogenase / enoyl-CoA hydratase / 3-hydroxybutyryl-CoA epimerase: fadB (Atu0503).
(3S)-3-Hydroxyadipyl-CoA => 3-Oxoadipyl-CoA. (3S)-3-Hydroxyadipyl-CoA + NAD+ <=> 3-Oxoadipyl-CoA + NADH + H+ (R06941, EC 1.1.1.35). Catalysed by 3-hydroxyacyl-CoA dehydrogenase / enoyl-CoA hydratase / 3-hydroxybutyryl-CoA epimerase: fadB.
